# Aminoacyl-tRNA biosynthesis - Pteronotus mesoamericanus (Parnell's mustached bat)
KEGG pathway ppam00970
Organism: Pteronotus mesoamericanus (Parnell's mustached bat) (Eukaryotes > Animals > Mammals > Chiroptera)
Derived from the reference map by orthology, which does not show that the pathway is active here.
Class: Genetic Information Processing > Translation

Reactions:
L-Tyrosine => L-Tyrosyl-tRNA(Tyr). ATP + L-Tyrosine + tRNA(Tyr) <=> AMP + Diphosphate + L-Tyrosyl-tRNA(Tyr) (R02918, EC 6.1.1.1). Catalysed by tyrosyl-tRNA synthetase: YARS1 (129069281), YARS2 (129084939).
L-Alanine => L-Alanyl-tRNA. ATP + L-Alanine + tRNA(Ala) <=> AMP + Diphosphate + L-Alanyl-tRNA (R03038, EC 6.1.1.7). Catalysed by alanyl-tRNA synthetase: AARS2 (129067493), AARS1 (129075202).
L-Arginine => L-Arginyl-tRNA(Arg). ATP + L-Arginine + tRNA(Arg) <=> AMP + Diphosphate + L-Arginyl-tRNA(Arg) (R03646, EC 6.1.1.19). Catalysed by arginyl-tRNA synthetase: RARS1 (129066493), RARS2 (129067616).
L-Asparagine => L-Asparaginyl-tRNA(Asn). ATP + L-Asparagine + tRNA(Asn) <=> AMP + Diphosphate + L-Asparaginyl-tRNA(Asn) (R03648, EC 6.1.1.22). Catalysed by asparaginyl-tRNA synthetase: NARS2 (129072785), NARS1 (129078743).
L-Asparaginyl-tRNA(Asn) => L-Aspartyl-tRNA(Asn). L-Asparaginyl-tRNA(Asn) + L-Glutamate + Orthophosphate + ADP <=> L-Aspartyl-tRNA(Asn) + L-Glutamine + ATP + H2O (R04212, EC 6.3.5.6). Catalysed by aspartyl-tRNA(Asn)/glutamyl-tRNA(Gln) amidotransferase subunit A: QRSL1 (129067672); aspartyl-tRNA(Asn)/glutamyl-tRNA(Gln) amidotransferase subunit B: GATB (129061746); aspartyl-tRNA(Asn)/glutamyl-tRNA(Gln) amidotransferase subunit C: GATC (129087414).
L-Cysteine => L-Cysteinyl-tRNA(Cys). ATP + L-Cysteine + tRNA(Cys) <=> AMP + Diphosphate + L-Cysteinyl-tRNA(Cys) (R03650, EC 6.1.1.16). Catalysed by cysteinyl-tRNA synthetase: CARS1 (129068506), 129071178, CARS2 (129071216).
L-Glutamine => Glutaminyl-tRNA. ATP + L-Glutamine + tRNA(Gln) <=> AMP + Diphosphate + Glutaminyl-tRNA (R03652, EC 6.1.1.18). Catalysed by glutaminyl-tRNA synthetase: QARS1 (129087583).
Glutaminyl-tRNA => L-Glutamyl-tRNA(Gln). Glutaminyl-tRNA + L-Glutamate + Orthophosphate + ADP <=> L-Glutamyl-tRNA(Gln) + L-Glutamine + ATP + H2O (R03905, EC 6.3.5.7). Catalysed by aspartyl-tRNA(Asn)/glutamyl-tRNA(Gln) amidotransferase subunit A: QRSL1; aspartyl-tRNA(Asn)/glutamyl-tRNA(Gln) amidotransferase subunit B: GATB; aspartyl-tRNA(Asn)/glutamyl-tRNA(Gln) amidotransferase subunit C: GATC.
Glycine => Glycyl-tRNA(Gly). ATP + Glycine + tRNA(Gly) <=> AMP + Diphosphate + Glycyl-tRNA(Gly) (R03654, EC 6.1.1.14). Catalysed by glycyl-tRNA synthetase: GARS1 (129068889).
L-Histidine => L-Histidyl-tRNA(His). ATP + L-Histidine + tRNA(His) <=> AMP + Diphosphate + L-Histidyl-tRNA(His) (R03655, EC 6.1.1.21). Catalysed by histidyl-tRNA synthetase: HARS2 (129066619), HARS1 (129066620).
L-Isoleucine => L-Isoleucyl-tRNA(Ile). ATP + L-Isoleucine + tRNA(Ile) <=> AMP + Diphosphate + L-Isoleucyl-tRNA(Ile) (R03656, EC 6.1.1.5). Catalysed by isoleucyl-tRNA synthetase: IARS2 (129072979), IARS1 (129082328).
L-Leucine => L-Leucyl-tRNA. ATP + L-Leucine + tRNA(Leu) <=> AMP + Diphosphate + L-Leucyl-tRNA (R03657, EC 6.1.1.4). Catalysed by leucyl-tRNA synthetase: LARS1 (129066576), LARS2 (129087773).
L-Methionine => L-Methionyl-tRNA. ATP + L-Methionine + tRNA(Met) <=> AMP + Diphosphate + L-Methionyl-tRNA (R03659, EC 6.1.1.10). Catalysed by methionyl-tRNA synthetase: MARS1 (129075811), MARS2 (129080719).
L-Methionyl-tRNA + 10-Formyltetrahydrofolate <=> Tetrahydrofolate + N-Formylmethionyl-tRNA (R03940, EC 2.1.2.9). Catalysed by methionyl-tRNA formyltransferase: MTFMT (129064174).
L-Phenylalanine => L-Phenylalanyl-tRNA(Phe). ATP + L-Phenylalanine + tRNA(Phe) <=> AMP + Diphosphate + L-Phenylalanyl-tRNA(Phe) (R03660, EC 6.1.1.20). Catalysed by phenylalanyl-tRNA synthetase alpha chain: FARSA (129062535), FARS2 (129085517); phenylalanyl-tRNA synthetase beta chain: 129061414, FARSB (129080315).
L-Proline => L-Prolyl-tRNA(Pro). ATP + L-Proline + tRNA(Pro) <=> AMP + Diphosphate + L-Prolyl-tRNA(Pro) (R03661, EC 6.1.1.15). Catalysed by prolyl-tRNA synthetase: PARS2 (129070641); bifunctional glutamyl/prolyl-tRNA synthetase: EPRS1 (129072975).
L-Serine => L-Seryl-tRNA(Ser). ATP + L-Serine + tRNA(Ser) <=> AMP + Diphosphate + L-Seryl-tRNA(Ser) (R03662, EC 6.1.1.11). Catalysed by seryl-tRNA synthetase: SARS1 (129063910), SARS2 (129076714).
L-Threonine => L-Threonyl-tRNA(Thr). ATP + L-Threonine + tRNA(Thr) <=> AMP + Diphosphate + L-Threonyl-tRNA(Thr) (R03663, EC 6.1.1.3). Catalysed by threonyl-tRNA synthetase: TARS3 (129061273), TARS2 (129071979), 129074013, TARS1 (129078978).
L-Tryptophan => L-Tryptophanyl-tRNA(Trp). ATP + L-Tryptophan + tRNA(Trp) <=> AMP + Diphosphate + L-Tryptophanyl-tRNA(Trp) (R03664, EC 6.1.1.2). Catalysed by tryptophanyl-tRNA synthetase: WARS2 (129063701), WARS1 (129066204).
L-Valine => L-Valyl-tRNA(Val). ATP + L-Valine + tRNA(Val) <=> AMP + Diphosphate + L-Valyl-tRNA(Val) (R03665, EC 6.1.1.9). Catalysed by valyl-tRNA synthetase: 129067297, VARS1 (129067321).
L-Aspartate => L-Aspartyl-tRNA(Asp). tRNA(Asp) + L-Aspartate + ATP <=> L-Aspartyl-tRNA(Asp) + Diphosphate + AMP (R05577, EC 6.1.1.12). Catalysed by aspartyl-tRNA synthetase: DARS2 (129082029); aspartyl-tRNA synthetase: DARS1 (129061871).
L-Glutamate => L-Glutamyl-tRNA(Glu). tRNA(Glu) + L-Glutamate + ATP <=> L-Glutamyl-tRNA(Glu) + Diphosphate + AMP (R05578, EC 6.1.1.17). Catalysed by glutamyl-tRNA synthetase: EARS2 (129076739); bifunctional glutamyl/prolyl-tRNA synthetase: EPRS1.
L-Serine => L-Seryl-tRNA(Sec). ATP + L-Serine + tRNA(Sec) <=> AMP + Diphosphate + L-Seryl-tRNA(Sec) (R08218, EC 6.1.1.11). Catalysed by seryl-tRNA synthetase: SARS1, SARS2.
L-Seryl-tRNA(Sec) => O-Phosphoseryl-tRNA(Sec). L-Seryl-tRNA(Sec) + ATP <=> O-Phosphoseryl-tRNA(Sec) + ADP (R08223, EC 2.7.1.164). Catalysed by O-phosphoseryl-tRNA(Sec) kinase: PSTK (129077235).
O-Phosphoseryl-tRNA(Sec) => L-Selenocysteinyl-tRNA(Sec). O-Phosphoseryl-tRNA(Sec) + Selenophosphoric acid + H2O <=> L-Selenocysteinyl-tRNA(Sec) + 2 Orthophosphate (R08224, EC 2.9.1.2). Catalysed by O-phospho-L-seryl-tRNASec:L-selenocysteinyl-tRNA synthase: SEPSECS (129077559).
